Sulfate assimilation in Coniochaeta pulveracea

Class: Sulfur metabolism. Proteins placed by automatic annotation (unreviewed entries).

Member: adenylyl-sulfate kinase (EC 2.7.1.25); sulfate adenylyltransferase (EC 2.7.7.4). Genes: MET3 (DL546_007939, A0A420YC30)
  adenosine 5'-phosphosulfate + ATP = 3'-phosphoadenylyl sulfate + ADP + H(+) [RHEA:24152]
  sulfate + ATP + H(+) = adenosine 5'-phosphosulfate + diphosphate [RHEA:18133]
